Organism: Lachnellula willkommii. Proteins placed by automatic annotation (unreviewed entries).

Sub-pathway: L-homocysteine from S-adenosyl-L-homocysteine
Step 1 of 1: adenosylhomocysteinase (EC 3.13.2.1). Genes: SAH1 (LAWI1_G007591, A0A559M011)
  S-adenosyl-L-homocysteine + H2O = L-homocysteine + adenosine [RHEA:21708]

Pathway: L-homocysteine biosynthesis (amino-acid biosynthesis) in Lachnellula willkommii.
